Organism: Desulfurispirillum indicum S5, genome GCF_000177635.2 (Other_Bacteria); 8 of 9 orthologous groups of one pathway present.

- SecA, Preprotein translocase subunit SecA (COG0653): SELIN_RS02350 (WP_013505105.1, 839 aa)
- SecB, Preprotein translocase subunit SecB (COG1952): SELIN_RS00680 (WP_013504783.1, 155 aa)
- SecE, Preprotein translocase subunit SecE (COG0690): SELIN_RS10040 (WP_013506556.1, 59 aa)
- SecG, Protein translocase subunit SecG (COG1314): SELIN_RS00655 (WP_013504778.1, 95 aa)
- SecY, Preprotein translocase subunit SecY (COG0201): SELIN_RS01785 (WP_013504997.1, 433 aa)
- Srp, Signal recognition particle GTPase Srp/Ffh (COG0541): SELIN_RS13270 (WP_013507146.1, 462 aa)
- FtsY, Signal recognition particle GTPase FtsY (COG0552): SELIN_RS02535 (WP_013505138.1, 353 aa)
- YidC, Membrane protein insertase Oxa1/YidC/SpoIIIJ (COG0706): SELIN_RS04215 (WP_013505448.1, 519 aa)
Not found in this genome: Oxa1 (COG1422)

Pathway or system: Sec pathway.
